A KEGG organism pathway
Organism: Methanohalophilus portucalensis (Prokaryotes > Archaea > Methanobacteriota > Methanohalophilus)
Projected from a reference pathway through KEGG orthologs, so not all of it need apply to this organism.

## Reaction sequence 1
Step 1: L-Glutamate => L-Glutamyl 5-phosphate. ATP + L-Glutamate <=> ADP + L-Glutamyl 5-phosphate (R00239, EC 2.7.2.11). Catalysed by glutamate 5-kinase: BKM01_08075.
Step 2: L-Glutamyl 5-phosphate => L-Glutamate 5-semialdehyde. L-Glutamate 5-semialdehyde + Orthophosphate + NADP+ <=> L-Glutamyl 5-phosphate + NADPH + H+ (R03313, EC 1.2.1.41). Catalysed by glutamate-5-semialdehyde dehydrogenase: BKM01_08080.
Step 3: L-Glutamate 5-semialdehyde <=> (S)-1-Pyrroline-5-carboxylate. L-Glutamate 5-semialdehyde <=> (S)-1-Pyrroline-5-carboxylate + H2O (R03314). Non-enzymatic.
Step 4: (S)-1-Pyrroline-5-carboxylate <=> L-Proline. L-Proline + NADP+ <=> (S)-1-Pyrroline-5-carboxylate + NADPH + H+ (R01251, EC 1.5.1.2). Catalysed by pyrroline-5-carboxylate reductase: BKM01_06390.

## Reaction sequence 2 (genes listed for only part of it)
Step 1: L-Arginine => Agmatine. L-Arginine <=> Agmatine + CO2 (R00566, EC 4.1.1.19). Catalysed by arginine decarboxylase: BKM01_00300.
Step 2: Agmatine => Putrescine. Agmatine + H2O <=> Putrescine + Urea (R01157, EC 3.5.3.11). Catalysed by agmatinase: BKM01_00440.
Step 3: New starting compound: S-Adenosyl-L-methionine => S-Adenosylmethioninamine. Reaction R00178. No gene is listed for this step.
Step 4: S-Adenosylmethioninamine + Putrescine => Spermidine. Reaction R01920. No gene is listed for this step.

## Further reactions
* (S)-1-Pyrroline-5-carboxylate <=> L-Proline. L-Proline + NAD+ <=> (S)-1-Pyrroline-5-carboxylate + NADH + H+ (R01248, EC 1.5.1.2). Catalysed by pyrroline-5-carboxylate reductase: BKM01_06390.
* L-Ornithine => Putrescine. L-Ornithine <=> Putrescine + CO2 (R00670, EC 4.1.1.17). Catalysed by ornithine decarboxylase: BKM01_00305.
* Creatinine => N-Methylhydantoin. Creatinine + H2O <=> N-Methylhydantoin + Ammonia (R02922, EC 3.5.4.21). Catalysed by cytosine/creatinine deaminase: BKM01_07505.
* L-1-Pyrroline-3-hydroxy-5-carboxylate => Hydroxyproline. Hydroxyproline + NAD+ <=> L-1-Pyrroline-3-hydroxy-5-carboxylate + NADH + H+ (R03291, EC 1.5.1.2). Catalysed by pyrroline-5-carboxylate reductase: BKM01_06390.
* L-1-Pyrroline-3-hydroxy-5-carboxylate => Hydroxyproline. Hydroxyproline + NADP+ <=> L-1-Pyrroline-3-hydroxy-5-carboxylate + NADPH + H+ (R03293, EC 1.5.1.2). Catalysed by pyrroline-5-carboxylate reductase: BKM01_06390.
* L-erythro-4-Hydroxyglutamate => (4R)-4-Hydroxy-2-oxoglutarate. L-erythro-4-Hydroxyglutamate + 2-Oxoglutarate <=> (4R)-4-Hydroxy-2-oxoglutarate + L-Glutamate (R05052, EC 2.6.1.1). Catalysed by aspartate aminotransferase: BKM01_00400, BKM01_04085.

This pathway is Arginine and proline metabolism - Methanohalophilus portucalensis.
KEGG pathway mpot00330
Class: Metabolism > Amino acid metabolism

## Modules complete in this genome
* Proline biosynthesis, glutamate => proline (M00015)
